Chromatin organisation > nucleosome remodeling > ISWI chromatin remodeling complexes > ISWI-CDD complex > component DDR
Elaeis guineensis, MapMan bin assignment (PLAZA 5.0)

Identifier: 12.4.2.4.1
Parent bin: Chromatin organisation > nucleosome remodeling > ISWI chromatin remodeling complexes > ISWI-CDD complex

Genes assigned to this bin (4):
- p5.00_sc00001_p0810
- p5.00_sc00027_p0116
- p5.00_sc00104_p0054
- p5.00_sc00136_p0032
